Gut microbiome atlas model msp_1375: Reactions with no subsystem (part 2 of 2)
Organism: unclassified Dialister (metagenomic species pangenome msp_1375)
299 reactions.

147. glycerol-3-phosphate acyltransferase (C18:1), EC 2.3.1.15
   Glycerol-3-phosphate + Octadecenoyl-ACP <-> ACP + 1-octadec-11-enoyl-sn-glycerol 3-phosphate  (cytosol)

148. myristoyl-1-acylglycerol-3-phosphate O-acyltransferase, EC 2.3.1.51
   Myristoyl-CoA + 1-tetradecanoyl-sn-glycerol 3-phosphate -> CoA + 1,2-ditetradecanoyl-sn-glycerol 3-phosphate  (cytosol)

149. cysteine synthase (Thiosulfate), EC 4.2.99.8, 2.5.1.47, 2.5.1.49
   H2S2O3 + O-Acetyl-L-serine + trdrd -> Acetate + Sulfite + L-Cysteine + trdox  (cytosol)

150. Chloride:hydrogen-peroxide oxidoreductase, EC 1.11.1.10
   H2O2 + 2 Cl- + 2 RH <-> 2 H2O + 2 RCl  (cytosol)

151. chloride:hydrogen-peroxide oxidoreductase, EC 1.11.1.10
   H2O2 + Cl- + RH <-> 2 H2O + RCl  (cytosol)

152. rxn05778, EC 1.4.1.1, 1.4.1.2, 1.4.1.3, 1.4.1.4, 1.4.1.5, 1.4.1.7, 1.4.1.8, 1.4.1.9, 1.4.1.10, 1.4.1.12, 1.4.1.15, 1.4.1.19, 1.4.1.20
   NADH + NH3 + 2-Oxo acid -> H2O + NAD + alpha-Amino acid  (cytosol)

153. rxn05779, EC 1.4.1.1, 1.4.1.2, 1.4.1.3, 1.4.1.4, 1.4.1.5, 1.4.1.7, 1.4.1.8, 1.4.1.9, 1.4.1.10, 1.4.1.12, 1.4.1.15, 1.4.1.19, 1.4.1.20
   NADPH + NH3 + 2-Oxo acid -> H2O + NADP + alpha-Amino acid  (cytosol)

154. Aldehyde:NAD+ oxidoreductase, EC 1.2.1.3
   H2O + NAD + RCHO -> NADH + Carboxylic acid + 2 H+  (cytosol)

155. 3-Acylpyruvate acylhydrolase, EC 3.7.1.5
   H2O + 3-Acylpyruvate -> Pyruvate + Carboxylic acid + H+  (cytosol)

156. Secondary_alcohol:NAD+ oxidoreductase, EC 1.1.1.1
   NADH + H+ + Ketone -> NAD + Secondary alcohol  (cytosol)

157. primary_alcohol:NADP+ oxidoreductase, EC 1.1.1.2, 1.1.1.71
   NADPH + H+ + RCHO -> NADP + 1-Alcohol  (cytosol)

158. 1-Haloalkane halidohydrolase, EC 3.8.1.5
   H2O + 1-Haloalkane <-> H+ + 1-Alcohol + Halide  (cytosol)

159. Orthophosphoric-monoester phosphohydrolase (alkaline optimum), EC 3.1.3.1, 3.1.3.2
   H2O + Phosphate monoester -> Phosphate + Alcohol + H+  (cytosol)

160. thiol-containing-reductant:hydroperoxide oxidoreductase, EC 1.11.1.15
   H2O + Alcohol + R-S-S-R -> 2 RSH + ROOH  (cytosol)

161. thiol-containing-reductant:hydroperoxide oxidoreductase, EC 1.11.1.15
   2 RSH + ROOH <-> H2O + ROH + R-S-S-R  (cytosol)

162. L-Histidinal:NAD+ oxidoreductase, EC 1.1.1.23
   2 NADH + H+ + L-Histidine -> H2O + 2 NAD + L-Histidinal  (cytosol)

163. triacylglycerol acylhydrolase, EC 3.1.1.3, 3.1.1.34, 3.1.1.79
   H2O + Triglyceride -> Carboxylic acid + H+ + 1,2-Diacyl-sn-glycerol  (cytosol)

164. 1,2-Diacyl-sn-glycerol acylhydrolase, EC 3.1.1.3
   H2O + 1,2-Diacyl-sn-glycerol -> Carboxylic acid + H+ + 2-Glyceride  (cytosol)

165. acyl-[acyl-carrier-protein]:NAD+ oxidoreductase, EC 1.3.1.9
   NADH + H+ + trans-2,3-Dehydroacyl-[acyl-carrier protein] -> NAD + Acyl-[acyl-carrier protein]  (cytosol)

166. NADH:ubiquinone oxidoreductase, EC 1.6.5.3
   NADH + H+ + Q -> NAD + QH2  (cytosol)

167. rxn06285, EC 2.1.1.72
   S-Adenosyl-L-methionine + DNA adenine -> S-Adenosyl-homocysteine + H+ + DNA 6-methylaminopurine  (cytosol)

168. alpha-L-fucoside fucohydrolase, EC 3.2.1.51
   H2O + alpha-L-Fucoside -> Alcohol + L-Fucose  (cytosol)

169. (3R)-3-Hydroxyacyl-CoA hydro-lyase, EC 4.2.1.17
   (R)-3-Hydroxyacyl-CoA <-> H2O + cis-2,3-Dehydroacyl-CoA  (cytosol)

170. ADP-D-ribosyl-[dinitrogen reductase] ADPribosylhydrolase, EC 3.2.2.24
   H2O + ADP-D-ribosyl-[dinitrogen reductase] <-> ADP-D-ribose + [Dinitrogen reductase]  (cytosol)

171. donor:hydrogen-peroxide oxidoreductase, EC 1.11.1.7, 1.11.1.16
   H2O2 + Donor <-> 2 H2O + Oxidized donor  (cytosol)

172. 5,10-Methylenetetrahydrofolate:tRNA-UpsiC, EC 2.1.1.74
   5-10-Methylenetetrahydrofolate + FADH2 + tRNA UpsiC -> FAD + Tetrahydrofolate + tRNA TpsiC  (cytosol)

173. tRNA-guanine:queuine tRNA-ribosyltransferase, EC 2.4.2.29
   Base Q + tRNA guanine -> H+ + Guanine + tRNA queuine  (cytosol)

174. Monoamide of a dicarboxylic acid amidohydrolase, EC 3.5.1.3
   H2O + Monoamide of a dicarboxylic acid -> NH3 + Dicarboxylate  (cytosol)

175. UDPglucose:poly(glycerol-phosphate) alpha-D-glucosyltransferase, EC 2.4.1.52
   UDP-glucose + (Glycerophosphate)n <-> UDP + alpha-D-Glucosylpoly(glycerol phosphate)  (cytosol)

176. S-(2-Hydroxyacyl)glutathione hydrolase, EC 3.1.2.6
   H2O + S-(2-Hydroxyacyl)glutathione -> GSH + 2-Hydroxy carboxylate  (cytosol)

177. arsenate reductase, EC 1.20.4.1
   2 GSH + 2 H+ + Arsenate <-> H2O + Oxidized glutathione + Arsenite  (cytosol)

178. (5-Glutamyl)-peptide:amino-acid 5-glutamyltransferase, EC 2.3.2.2
   H+ + Amino acid + (5-L-Glutamyl)-peptide <-> Peptide + 5-L-Glutamyl amino acid  (cytosol)

179. (5-Glutamyl)-peptide:amino-acid 5-glutamyltransferase, EC 2.3.2.2
   H+ + Se-Methylselenocysteine + (5-L-Glutamyl)-peptide <-> 5-L-Glutamyl-Se-methylselenocysteine + Peptide  (cytosol)

180. 2'-Deoxyribonucleoside triphosphate:oxydized-thioredoxin, EC 1.17.4.2
   Ribonucleoside triphosphate + trdrd -> H2O + 2'-Deoxyribonucleoside triphosphate + trdox  (cytosol)

181. Biotin:apo-[acetyl-CoA:carbondioxide ligase (ADP-forming)] ligase, EC 6.3.4.15
   ATP + H+ + BIOT + Apo-[acetyl-CoA carboxylase] -> PPi + AMP + Holo-[acetyl-CoA carboxylase]  (cytosol)

182. Formate acetyltransferase-glycine, EC 1.97.1.4
   S-Adenosyl-L-methionine + Dihydroflavodoxin + [Formate C-acetyltransferase]-glycine <-> L-Methionine + 5'-Deoxyadenosine + Flavodoxin semiquinone + [Formate C-acetyltransferase]-glycin-2-yl radical  (cytosol)

183. rxn06889, EC 1.1.1.1
   cis-3-Chloro-2-propene-1-ol -> 2 H+ + cis-3-Chloroallyl aldehyde  (cytosol)

184. rubredoxin:superoxide oxidoreductase, EC 1.15.1.2
   2 H+ + O2- + Reduced rubredoxin <-> H2O2 + Oxidized rubredoxin  (cytosol)

185. rxn07056, EC 3.5.1.1, 3.5.1.2, 3.5.1.3, 3.5.1.4, 3.5.1.5, 3.5.1.6, 3.5.1.12, 3.5.1.19, 3.5.1.20, 3.5.1.29, 3.5.1.30, 3.5.1.35, 3.5.1.38, 3.5.1.42, 3.5.1.43, 3.5.1.44
   H2O + Amide -> NH3 + Carboxylic acid  (cytosol)

186. NADH:quinone oxidoreductase, EC 1.6.5.2
   NADH + H+ + Chinone -> NAD + Quinol  (cytosol)

187. 3-oxoacyl-[acyl-carrier-protein] reductase (n-C12:1), EC 1.1.1.100
   NADPH + H+ + 3-oxo-cis-dodec-5-enoyl-[acyl-carrier protein] -> NADP + (R)-3-hydroxy-cis-dodec-5-enoyl-[acyl-carrier protein]  (cytosol)

188. 3-oxoacyl-[acyl-carrier-protein] reductase (n-C14:1), EC 1.1.1.100
   NADPH + H+ + 3-oxo-cis-myristol-7-eoyl-[acyl-carrier protein] -> NADP + (R)-3-hydroxy-cis-myristol-7-eoyl-[acyl-carrier protein]  (cytosol)

189. 3-oxoacyl-[acyl-carrier-protein] reductase (n-C16:1), EC 1.1.1.100
   NADPH + H+ + 3-oxo-cis-palm-9-eoyl-[acyl-carrier protein] -> NADP + (R)-3-hydroxy-cis-palm-9-eoyl-[acyl-carrier protein]  (cytosol)

190. 3-oxoacyl-[acyl-carrier-protein] reductase (n-C18:0), EC 1.1.1.100
   NADPH + H+ + 3-Oxooctadecanoyl-[acyl-carrier protein] -> NADP + R-3-Hydroxyoctadecanoyl-acyl-carrierprotein-  (cytosol)

191. 3-oxoacyl-[acyl-carrier-protein] reductase (n-C18:1), EC 1.1.1.100
   NADPH + H+ + 3-oxo-cis-vacc-11-enoyl-[acyl-carrier protein] -> NADP + (R)-3-hydroxy-cis-vacc-11-enoyl-[acyl-carrier protein]  (cytosol)

192. 3-oxoacyl-[acyl-carrier-protein] reductase (n-C4:0), EC 1.1.1.100
   NADPH + H+ + Acetoacetyl-ACP -> NADP + (R)-3-Hydroxyacyl-[acyl-carrier protein]  (cytosol)

193. 4-amino-2-methyl-5-phosphomethylpyrimidine synthetase
   H2O + NAD + AIR -> NADH + 2 Formate + 4 H+ + 4-Amino-5-phosphomethyl-2-methylpyrimidine  (cytosol)

194. diacylglycerol kinase (n-C12:0), EC 2.7.1.107
   ATP + 1,2-Diacyl-sn-glycerol didodecanoyl -> ADP + 1,2-didodecanoyl-sn-glycerol 3-phosphate  (cytosol)

195. diacylglycerol kinase (n-C14:0), EC 2.7.1.107
   ATP + 1,2-Diacyl-sn-glycerol ditetradecanoyl -> ADP + 1,2-ditetradecanoyl-sn-glycerol 3-phosphate  (cytosol)

196. diacylglycerol kinase (n-C14:1), EC 2.7.1.107
   ATP + 1,2-Diacyl-sn-glycerol ditetradec-7-enoyl -> ADP + 1,2-ditetradec-7-enoyl-sn-glycerol 3-phosphate  (cytosol)

197. diacylglycerol kinase (n-C16:0), EC 2.7.1.107
   ATP + 1,2-Diacyl-sn-glycerol dihexadecanoyl -> ADP + 1,2-dihexadecanoyl-sn-glycerol 3-phosphate  (cytosol)

198. diacylglycerol kinase (n-C16:1), EC 2.7.1.107
   ATP + 1,2-Diacyl-sn-glycerol dihexadec-9-enoyl -> ADP + 1,2-dihexadec-9-enoyl-sn-glycerol 3-phosphate  (cytosol)

199. diacylglycerol kinase (n-C18:0), EC 2.7.1.107
   ATP + 1,2-Diacyl-sn-glycerol dioctadecanoyl -> ADP + 1,2-dioctadecanoyl-sn-glycerol 3-phosphate  (cytosol)

200. diacylglycerol kinase (n-C18:1), EC 2.7.1.107
   ATP + 1,2-Diacyl-sn-glycerol dioctadec-11-enoyl -> ADP + 1,2-dioctadec-11-enoyl-sn-glycerol 3-phosphate  (cytosol)

201. enoyl-[acyl-carrier-protein] reductase (NADH) (n-C12:1), EC 1.3.1.9
   NADH + H+ + trans-3-cis-5-dodecenoyl-[acyl-carrier protein] -> NAD + cis-dodec-5-enoyl-[acyl-carrier protein]  (cytosol)

202. enoyl-[acyl-carrier-protein] reductase (NADH) (n-C14:1), EC 1.3.1.9
   NADH + H+ + trans-3-cis-7-myristoleoyl-[acyl-carrier protein] -> NAD + Tetradecenoyl-ACP  (cytosol)

203. enoyl-[acyl-carrier-protein] reductase (NADH) (n-C16:1), EC 1.3.1.9
   NADH + H+ + trans-3-cis-9-palmitoleoyl-[acyl-carrier protein] -> NAD + Hexadecenoyl-ACP  (cytosol)

204. 1-hexadec-7-enoyl-sn-glycerol 3-phosphate O-acyltransferase (n-C16:1), EC 2.3.1.51
   Hexadecenoyl-ACP + 1-hexadec-9-enoyl-sn-glycerol 3-phosphate -> ACP + 1,2-dihexadec-9-enoyl-sn-glycerol 3-phosphate  (cytosol)

205. glycerol-3-phosphate acyltransferase (C16:1), EC 2.3.1.15
   Glycerol-3-phosphate + Hexadecenoyl-ACP -> ACP + 1-hexadec-9-enoyl-sn-glycerol 3-phosphate  (cytosol)

206. enoyl-[acyl-carrier-protein] reductase (NADH) (n-C18:0), EC 1.3.1.9
   NADH + H+ + trans-octadec-2-enoyl-[acyl-carrier protein] -> NAD + Octadecanoyl-ACP  (cytosol)

207. 1-octadecanoyl-sn-glycerol 3-phosphate O-acyltransferase (n-C18:0), EC 2.3.1.51
   Octadecanoyl-ACP + 1-octadecanoyl-sn-glycerol 3-phosphate -> ACP + 1,2-dioctadecanoyl-sn-glycerol 3-phosphate  (cytosol)

208. glycerol-3-phosphate acyltransferase (C18:0), EC 2.3.1.15
   Glycerol-3-phosphate + Octadecanoyl-ACP -> ACP + 1-octadecanoyl-sn-glycerol 3-phosphate  (cytosol)

209. stearoyl-1-acylglycerol-3-phosphate O-acyltransferase, EC 2.3.1.51
   strcoa + 1-octadecanoyl-sn-glycerol 3-phosphate -> CoA + 1,2-dioctadecanoyl-sn-glycerol 3-phosphate  (cytosol)

210. enoyl-[acyl-carrier-protein] reductase (NADH) (n-C18:1), EC 1.3.1.9
   NADH + H+ + trans-3-cis-11-vacceoyl-[acyl-carrier protein] -> NAD + Octadecenoyl-ACP  (cytosol)

211. 3-hydroxyacyl-CoA dehydratase (3-hydroxyoctadecanoyl-CoA), EC 4.2.1.17
   H2O + (2E)-Octadecenoyl-CoA -> (S)-3-Hydroxyoctadecanoyl-CoA  (cytosol)

212. glycerol-3-phosphate acyltransferase (C12:0), EC 2.3.1.15
   Glycerol-3-phosphate + Dodecanoyl-ACP -> ACP + 1-dodecanoyl-sn-glycerol 3-phosphate  (cytosol)

213. 1-tetradecanoyl-sn-glycerol 3-phosphate O-acyltransferase (n-C12:0), EC 2.3.1.51
   Dodecanoyl-ACP + 1-dodecanoyl-sn-glycerol 3-phosphate -> ACP + 1,2-didodecanoyl-sn-glycerol 3-phosphate  (cytosol)

214. glycerol-3-phosphate acyltransferase (C14:0), EC 2.3.1.15
   Glycerol-3-phosphate + Myristoyl-ACP -> ACP + 1-tetradecanoyl-sn-glycerol 3-phosphate  (cytosol)

215. glycerol-3-phosphate acyltransferase (C16:0), EC 2.3.1.15
   Glycerol-3-phosphate + Palmitoyl-ACP -> ACP + 1-hexadecanoyl-sn-glycerol 3-phosphate  (cytosol)

216. 1-hexadecanoyl-sn-glycerol 3-phosphate O-acyltransferase (n-C16:0), EC 2.3.1.51
   Palmitoyl-ACP + 1-hexadecanoyl-sn-glycerol 3-phosphate -> ACP + 1,2-dihexadecanoyl-sn-glycerol 3-phosphate  (cytosol)

217. palmitoyl-1-acylglycerol-3-phosphate O-acyltransferase, EC 2.3.1.51
   Palmitoyl-CoA + 1-hexadecanoyl-sn-glycerol 3-phosphate -> CoA + 1,2-dihexadecanoyl-sn-glycerol 3-phosphate  (cytosol)

218. murein L,D-carboxypeptidase (murein5px4p) (periplasm), EC 3.4.17.13
   H2O + two disacharide linked murein units, pentapeptide crosslinked tetrapeptide (A2pm->D-ala) (middle of chain) <-> Ala-Ala + two disacharide linked murein units, tripeptide crosslinked tetrapeptide (A2pm->D-ala) (middle of chain)  (cytosol)

219. murein L,D-carboxypeptidase (murein5p5p) (periplasm), EC 3.4.17.13
   H2O + two linked disacharide pentapeptide murein units (uncrosslinked, middle of chain) <-> Ala-Ala + two linked disacharide pentapeptide and tripeptide murein units (uncrosslinked, middle of chain)  (cytosol)

220. murein L,D-carboxypeptidase (murein5px3p) (periplasm), EC 3.4.17.13
   H2O + two disacharide linked murein units, pentapeptide corsslinked tripeptide (A2pm->A2pm) (middle of chain) <-> Ala-Ala + two disacharide linked murein units, tripeptide crosslinked tripeptide (A2pm->A2pm) (middle of chain)  (cytosol)

221. Nucleoside triphosphate tripolyhydrolase, EC 3.1.5.1
   H2O + GTP -> H+ + Guanosine + Triphosphate  (cytosol)

222. ATP:polyphosphate phosphotransferase, EC 2.7.4.1
   ADP + H+ + Triphosphate -> ATP + PPi  (cytosol)

223. adenylate kinase (Inorganic triphosphate), EC 2.7.4.3
   AMP + H+ + Triphosphate <-> ADP + PPi  (cytosol)

224. polyphosphate kinase, EC 2.7.4.1
   ATP + Phosphate + H+ <-> ADP + PPi  (cytosol)

225. 1,4-alpha-glucan branching enzyme, EC 2.4.1.18
   Amylose <-> Glycogen  (cytosol)

226. cpd00155 phosphorylase, EC 2.4.1.1
   Phosphate + H+ + Glycogen <-> Glucose-1-phosphate + glycogen(n-1)  (cytosol)

227. glycogen phosphorylase, EC 2.4.1.1
   Phosphate + H+ + branching glycogen <-> Glucose-1-phosphate + glycogen(n-1)branch  (cytosol)

228. 1,4-alpha-glucan branching enzyme (glycogen -> bglycogen), EC 2.4.1.18
   Glycogen <-> branching glycogen  (cytosol)

229. glutamate-5-semialdehyde dehydrogenase, EC 1.2.1.41
   NADH + L-Glutamyl 5-phosphate <-> NAD + Phosphate + L-Glutamate5-semialdehyde  (cytosol)

230. 3-hydroxyacyl-CoA dehydratase (3-hydroxyhexacosyl-CoA), peroxisomal, EC 4.2.1.17
   H2O + trans-Hexacos-2-enoyl-CoA <-> (S)-3-Hydroxyhexacosyl-CoA  (cytosol)

231. mevalonate kinase (gtp), EC 2.7.1.36
   GTP + Mevalonic acid -> GDP + 5-phosphomevalonate  (cytosol)

232. cytosine 5-methyltransferase, EC 2.1.1.37
   S-Adenosyl-L-methionine + Cytosine -> S-Adenosyl-homocysteine + H+ + 5-Methylcytosine  (cytosol)

233. dihydroxy-acid dehydratase (2,3-dihydroxy-3-methylpentanoate), EC 4.2.1.9
   2,3-Dihydroxy-3-methylvalerate -> H2O + (R)-2-Oxo-3-methylpentanoate  (cytosol)

234. alpha-N-arabinofuranosidase, EC 3.2.1.55
   2 H2O + Arabinan <-> 3 L-Arabinose  (cytosol)

235. NAD kinase (GTP), EC 2.7.1.23
   NAD + GTP -> NADP + GDP  (cytosol)

236. NAD kinase (dGTP), EC 2.7.1.23
   NAD + dGTP -> NADP + dGDP  (cytosol)

237. NAD kinase (dTTP), EC 2.7.1.23
   NAD + TTP -> NADP + dTDP  (cytosol)

238. 2,3-diketo-5-methylthio-1-phosphopentane degradation reaction
   3 H2O + 2,3-diketo5-methylthio-1-phosphopentane -> Phosphate + Formate + 7 H+ + 4-methylthio 2-oxobutyrate  (cytosol)

239. cob(I)alamin adenosyltransferase, EC 2.5.1.17
   H2O + ATP + Cbl <-> Phosphate + PPi + Calomide  (cytosol)

240. Phosphatidylserine syntase (Ecoli), EC 2.7.8.8
   L-Serine + CDP-diacylglycerol -> CMP + phosphatidylserine (Ecoli)  (cytosol)

241. Phosphatidylserine decarboxylase (Ecoli), EC 4.1.1.65
   H+ + phosphatidylserine (Ecoli) -> CO2 + Phosphatidylethanolamine (Ecoli)  (cytosol)

242. CDP-glycerol:poly(glycerophosphate) glycerophosphotransferase, EC 2.7.8.12
   45 CDPglycerol + N-Acetyl-beta-D-mannosaminyl-1,4-N-acetyl-D- glucosaminyldiphosphoundecaprenol -> 45 CMP + Prenol-45n teichoic acid  (cytosol)

243. Poly(glycerol-phosphate) alpha-glucosyltransferase, EC 2.4.1.52
   45 UDP-glucose + Prenol-45n teichoic acid -> 45 UDP + Prenol-45n teichoic acid-glucose substituted  (cytosol)

244. palmitoyl-glycerol-3-phosphate O-acyltransferase, EC 2.3.1.15
   Glycerol-3-phosphate + Palmitoyl-CoA -> CoA + 1-hexadecanoyl-sn-glycerol 3-phosphate  (cytosol)

245. isoheptadecanoyl-glycerol-3-phosphate O-acyltransferase, EC 2.3.1.15
   Glycerol-3-phosphate + fa11coa -> CoA + 1-isoheptadecanoyl-sn-glycerol 3-phosphate  (cytosol)

246. isoheptadecanoyl-1-acylglycerol-3-phosphate O-acyltransferase, EC 2.3.1.51
   fa11coa + 1-isoheptadecanoyl-sn-glycerol 3-phosphate -> CoA + 1,2-diisoheptadecanoyl-sn-glycerol 3-phosphate  (cytosol)

247. anteisoheptadecanoyl-glycerol-3-phosphate O-acyltransferase, EC 2.3.1.15
   Glycerol-3-phosphate + fa12coa -> CoA + 1-anteisoheptadecanoyl-sn-glycerol 3-phosphate  (cytosol)

248. anteisoheptadecanoyl-1-acylglycerol-3-phosphate O-acyltransferase, EC 2.3.1.51
   fa12coa + 1-anteisoheptadecanoyl-sn-glycerol 3-phosphate -> CoA + 1,2-dianteisoheptadecanoyl-sn-glycerol 3-phosphate  (cytosol)

249. isotetradecanoyl-glycerol-3-phosphate O-acyltransferase, EC 2.3.1.15
   Glycerol-3-phosphate + fa1coa -> CoA + 1-isotetradecanoyl-sn-glycerol 3-phosphate  (cytosol)

250. isotetradecanoyl-1-acylglycerol-3-phosphate O-acyltransferase, EC 2.3.1.51
   fa1coa + 1-isotetradecanoyl-sn-glycerol 3-phosphate -> CoA + 1,2-diisotetradecanoyl-sn-glycerol 3-phosphate  (cytosol)

251. isopentadecanoyl-glycerol-3-phosphate O-acyltransferase, EC 2.3.1.15
   Glycerol-3-phosphate + fa3coa -> CoA + 1-isopentadecanoyl-sn-glycerol 3-phosphate  (cytosol)

252. isopentadecanoyl-1-acylglycerol-3-phosphate O-acyltransferase, EC 2.3.1.51
   fa3coa + 1-isopentadecanoyl-sn-glycerol 3-phosphate -> CoA + 1,2-diisopentadecanoyl-sn-glycerol 3-phosphate  (cytosol)

253. anteisopentadecanoyl-glycerol-3-phosphate O-acyltransferase, EC 2.3.1.15
   Glycerol-3-phosphate + fa4coa -> CoA + 1-anteisopentadecanoyl-sn-glycerol 3-phosphate  (cytosol)

254. anteisopentadecanoyl-1-acylglycerol-3-phosphate O-acyltransferase, EC 2.3.1.51
   fa4coa + 1-anteisopentadecanoyl-sn-glycerol 3-phosphate -> CoA + 1,2-dianteisopentadecanoyl-sn-glycerol 3-phosphate  (cytosol)

255. isohexadecanoyl-glycerol-3-phosphate O-acyltransferase, EC 2.3.1.15
   Glycerol-3-phosphate + fa6coa -> CoA + 1-isohexadecanoyl-sn-glycerol 3-phosphate  (cytosol)

256. isohexadecanoyl-1-acylglycerol-3-phosphate O-acyltransferase, EC 2.3.1.51
   fa6coa + 1-isohexadecanoyl-sn-glycerol 3-phosphate -> CoA + 1,2-diisohexadecanoyl-sn-glycerol 3-phosphate  (cytosol)

257. isoheptadecanoyl-phosphatidylserine decarboxylase, EC 4.1.1.65
   CO2 + Diisoheptadecanoylphosphatidylethanolamine -> 2 H+ + Diisoheptadecanoylphosphatidylserine  (cytosol)

258. anteisoheptadecanoyl-phosphatidylserine decarboxylase, EC 4.1.1.65
   CO2 + Dianteisoheptadecanoylphosphatidylethanolamine -> 2 H+ + Dianteisoheptadecanoylphosphatidylserine  (cytosol)

259. isotetradecanoyl-phosphatidylserine decarboxylase, EC 4.1.1.65
   CO2 + Diisotetradecanoylphosphatidylethanolamine -> 2 H+ + Diisotetradecanoylphosphatidylserine  (cytosol)

260. isopentadecanoyl-phosphatidylserine decarboxylase, EC 4.1.1.65
   CO2 + Diisopentadecanoylphosphatidylethanolamine -> 2 H+ + Diisopentadecanoylphosphatidylserine  (cytosol)

261. anteisopentadecanoyl-phosphatidylserine decarboxylase, EC 4.1.1.65
   CO2 + Dianteisopentadecanoylphosphatidylethanolamine -> 2 H+ + Dianteisopentadecanoylphosphatidylserine  (cytosol)

262. isohexadecanoyl-phosphatidylserine decarboxylase, EC 4.1.1.65
   CO2 + Diisohexadecanoylphosphatidylethanolamine -> 2 H+ + Diisohexadecanoylphosphatidylserine  (cytosol)

263. isoheptadecanoyl-Diacylglycerol kinase, EC 2.7.1.107
   ATP + 1,2-Diisoheptadecanoyl-sn-glycerol -> ADP + 1,2-diisoheptadecanoyl-sn-glycerol 3-phosphate  (cytosol)

264. anteisoheptadecanoyl-Diacylglycerol kinase, EC 2.7.1.107
   ATP + 1,2-Dianteisoheptadecanoyl-sn-glycerol -> ADP + 1,2-dianteisoheptadecanoyl-sn-glycerol 3-phosphate  (cytosol)

265. isotetradecanoyl-Diacylglycerol kinase, EC 2.7.1.107
   ATP + 1,2-Diisotetradecanoyl-sn-glycerol -> ADP + 1,2-diisotetradecanoyl-sn-glycerol 3-phosphate  (cytosol)

266. isopentadecanoyl-Diacylglycerol kinase, EC 2.7.1.107
   ATP + 1,2-Diisopentadecanoyl-sn-glycerol -> ADP + 1,2-diisopentadecanoyl-sn-glycerol 3-phosphate  (cytosol)

267. anteisopentadecanoyl-Diacylglycerol kinase, EC 2.7.1.107
   ATP + 1,2-Dianteisopentadecanoyl-sn-glycerol -> ADP + 1,2-dianteisopentadecanoyl-sn-glycerol 3-phosphate  (cytosol)

268. isohexadecanoyl-Diacylglycerol kinase, EC 2.7.1.107
   ATP + 1,2-Diisohexadecanoyl-sn-glycerol -> ADP + 1,2-diisohexadecanoyl-sn-glycerol 3-phosphate  (cytosol)

269. palmitoyl-lipoteichoic acid synthesis (n=24), linked, unsubstituted, EC 2.7.8.12
   24 CDPglycerol + Diglucosyl-1,2 dipalmitoylglycerol -> 24 CMP + Palmitoyllipoteichoic acid (n=24), linked, unsubstituted  (cytosol)

270. palmitoyl-lipoteichoic acid synthesis (n=24), linked, glucose substituted, EC 2.4.1.52
   24 UDP-glucose + Palmitoyllipoteichoic acid (n=24), linked, unsubstituted -> 24 UDP + Palmitoyllipoteichoic acid (n=24), linked, glucose substituted  (cytosol)

271. myristoyl-lipoteichoic acid synthesis (n=24), linked, unsubstituted, EC 2.7.8.12
   24 CDPglycerol + Diglucosyl-1,2 dimyristoylglycerol -> 24 CMP + Myristoyllipoteichoic acid (n=24), linked, unsubstituted  (cytosol)

272. myristoyl-lipoteichoic acid synthesis (n=24), linked, glucose substituted, EC 2.4.1.52
   24 UDP-glucose + Myristoyllipoteichoic acid (n=24), linked, unsubstituted -> 24 UDP + Myristoyllipoteichoic acid (n=24), linked, glucose substituted  (cytosol)

273. stearoyl-lipoteichoic acid synthesis (n=24), linked, unsubstituted, EC 2.7.8.12
   24 CDPglycerol + Diglucosyl-1,2 distearoylglycerol -> 24 CMP + Stearoyllipoteichoic acid (n=24), linked, unsubstituted  (cytosol)

274. stearoyl-lipoteichoic acid synthesis (n=24), linked, glucose substituted, EC 2.4.1.52
   24 UDP-glucose + Stearoyllipoteichoic acid (n=24), linked, unsubstituted -> 24 UDP + Stearoyllipoteichoic acid (n=24), linked, glucose substituted  (cytosol)

275. isoheptadecanoyl-lipoteichoic acid synthesis (n=24), linked, unsubstituted, EC 2.7.8.12
   24 CDPglycerol + Diglucosyl-1,2 diisoheptadecanoylglycerol -> 24 CMP + Isoheptadecanoyllipoteichoic acid (n=24), linked, unsubstituted  (cytosol)

276. isoheptadecanoyl-lipoteichoic acid synthesis (n=24), linked, glucose substituted, EC 2.4.1.52
   24 UDP-glucose + Isoheptadecanoyllipoteichoic acid (n=24), linked, unsubstituted -> 24 UDP + Isoheptadecanoyllipoteichoic acid (n=24), linked, glucose substituted  (cytosol)

277. anteisoheptadecanoyl-lipoteichoic acid synthesis (n=24), linked, unsubstituted, EC 2.7.8.12
   24 CDPglycerol + Diglucosyl-1,2 dianteisoheptadecanoylglycerol -> 24 CMP + Anteisoheptadecanoyllipoteichoic acid (n=24), linked, unsubstituted  (cytosol)

278. anteisoheptadecanoyl-lipoteichoic acid synthesis (n=24), linked, glucose substituted, EC 2.4.1.52
   24 UDP-glucose + Anteisoheptadecanoyllipoteichoic acid (n=24), linked, unsubstituted -> 24 UDP + Anteisoheptadecanoyllipoteichoic acid (n=24), linked, glucose substituted  (cytosol)

279. isotetradecanoyl-lipoteichoic acid synthesis (n=24), linked, unsubstituted, EC 2.7.8.12
   24 CDPglycerol + Diglucosyl-1,2 diisotetradecanoylglycerol -> 24 CMP + Isotetradecanoyllipoteichoic acid (n=24), linked, unsubstituted  (cytosol)

280. isotetradecanoyl-lipoteichoic acid synthesis (n=24), linked, glucose substituted, EC 2.4.1.52
   24 UDP-glucose + Isotetradecanoyllipoteichoic acid (n=24), linked, unsubstituted -> 24 UDP + Isotetradecanoyllipoteichoic acid (n=24), linked, glucose substituted  (cytosol)

281. isopentadecanoyl-lipoteichoic acid synthesis (n=24), linked, unsubstituted, EC 2.7.8.12
   24 CDPglycerol + Diglucosyl-1,2 diisopentadecanoylglycerol -> 24 CMP + Isopentadecanoyllipoteichoic acid (n=24), linked, unsubstituted  (cytosol)

282. isopentadecanoyl-lipoteichoic acid synthesis (n=24), linked, glucose substituted, EC 2.4.1.52
   24 UDP-glucose + Isopentadecanoyllipoteichoic acid (n=24), linked, unsubstituted -> 24 UDP + Isopentadecanoyllipoteichoic acid (n=24), linked, glucose substituted  (cytosol)

283. anteisopentadecanoyl-lipoteichoic acid synthesis (n=24), linked, unsubstituted, EC 2.7.8.12
   24 CDPglycerol + Diglucosyl-1,2 dianteisopentadecanoylglycerol -> 24 CMP + Anteisopentadecanoyllipoteichoic acid (n=24), linked, unsubstituted  (cytosol)

284. anteisopentadecanoyl-lipoteichoic acid synthesis (n=24), linked, glucose substituted, EC 2.4.1.52
   24 UDP-glucose + Anteisopentadecanoyllipoteichoic acid (n=24), linked, unsubstituted -> 24 UDP + Anteisopentadecanoyllipoteichoic acid (n=24), linked, glucose substituted  (cytosol)

285. isohexadecanoyl-lipoteichoic acid synthesis (n=24), linked, unsubstituted, EC 2.7.8.12
   24 CDPglycerol + Diglucosyl-1,2 diisohexadecanoylglycerol -> 24 CMP + Isohexadecanoyllipoteichoic acid (n=24), linked, unsubstituted  (cytosol)

286. isohexadecanoyl-lipoteichoic acid synthesis (n=24), linked, glucose substituted, EC 2.4.1.52
   24 UDP-glucose + Isohexadecanoyllipoteichoic acid (n=24), linked, unsubstituted -> 24 UDP + Isohexadecanoyllipoteichoic acid (n=24), linked, glucose substituted  (cytosol)

287. S-Adenosyl-L-methionine:tRNA (guanine-N1-)-methyltransferase, EC 2.1.1.31
   S-Adenosyl-L-methionine + tRNA guanine -> S-Adenosyl-homocysteine + H+ + tRNA containing N1-methylguanine  (cytosol)

288. S-Adenosyl-L-methionine:tRNA (guanine-N7-)-methyltransferase, EC 2.1.1.33
   S-Adenosyl-L-methionine + tRNA guanine -> S-Adenosyl-homocysteine + tRNA containing N7-methylguanine  (cytosol)

289. ferrochelatase
   Fe2+ + Protoporphyrin <-> Heme + 2 H+  (cytosol)

290. adenine phosphoribosyltransferase, EC 2.4.2.7
   PPi + AICAR <-> PRPP + C04051  (cytosol)

291. 3-Hydroxybutyryl-CoA-hydratase
   H2O + Crotonyl-CoA <-> 3-Hydroxybutyryl-CoA  (cytosol)

292. 3-Hydroxybutyryl-CoA-reductase
   NAD + 3-Hydroxybutyryl-CoA <-> NADH + H+ + Acetoacetyl-CoA  (cytosol)

293. proline oxidase, EC 1.5.1.2
   L-Proline + Ubiquinone-8 -> H+ + 1-Pyrroline-5-carboxylate + Ubiquinol-8  (cytosol)

294. Peptidoglycan subunit synthesis
   2 Undecaprenyl-diphospho-N-acetylmuramoyl--N-acetylglucosamine-L-ala-D-glu-meso-2-6-diaminopimeloyl-D-ala-D-ala -> 2 H+ + 2 Bactoprenyl diphosphate + two linked disacharide pentapeptide murein units (uncrosslinked, middle of chain)  (cytosol)

295. Hydorogen-peroxide:hydrogen-peroxide oxidoreductase, EC 1.11.1.6, 1.11.1.7
   H2O2 + Methanol -> 2 H2O + Formaldehyde  (cytosol)

296. ATP:[protein]-L-tyrosine O-phosphotransferase (receptor-type), EC 2.7.10.1, 2.7.10.2, 2.7.12.1, 2.7.12.2
   ATP + Protein tyrosine -> ADP + Protein tyrosine phosphate  (cytosol)

297. Protein-tyrosine-phosphate phosphohydrolase, EC 3.1.3.48
   H2O + Protein tyrosine phosphate -> Phosphate + H+ + Protein tyrosine  (cytosol)

298. S-Adenosyl-L-methionine:protein-L-glutamate O-methyltransferase, EC 2.1.1.80
   S-Adenosyl-L-methionine + Protein glutamate -> S-Adenosyl-homocysteine + Protein glutamate methyl ester  (cytosol)

299. Protein-L-glutamate-O4-methyl-ester acylhydrolase, EC 3.1.1.61
   H2O + Protein glutamate methyl ester <-> H+ + Methanol + Protein glutamate  (cytosol)